Peptidoglycan recycling in Ectothiorhodospira magna

Class: Cell wall biogenesis. Proteins placed by automatic annotation (unreviewed entries).

Member: anhydro-N-acetylmuramic acid kinase (EC 2.7.1.170). Genes: anmK (SAMN05421693_1302, A0A1H9FU75)
  1,6-anhydro-N-acetyl-beta-muramate + ATP + H2O = N-acetyl-D-muramate 6-phosphate + ADP + H(+) [RHEA:24952]
Member: UDP-N-acetylmuramate L-alanyl-gamma-D-glutamyl-meso-2,6-diaminoheptanedioate ligase (EC 6.3.2.45). Genes: mpl (SAMN05421693_11947, A0A1H9DYF4)
  UDP-N-acetyl-alpha-D-muramate + L-alanyl-gamma-D-glutamyl-meso-2,6-diaminopimelate + ATP = UDP-N-acetyl-alpha-D-muramoyl-L-alanyl-gamma-D-glutamyl-meso-2,6-diaminopimelate + ADP + phosphate + H(+) [RHEA:29563]
Other members. Genes: nagZ (SAMN05421693_11520, A0A1H9CVR9)
